Gluconeogenesis in [Mycoplasma] falconis

Class: Carbohydrate biosynthesis. Proteins placed by automatic annotation (unreviewed entries).

Member: triose-phosphate isomerase (EC 5.3.1.1). Genes: FJO69_02390 (A0A501X9S7)
  D-glyceraldehyde 3-phosphate = dihydroxyacetone phosphate [RHEA:18585]
